A KEGG organism pathway
Organism: Dasypus novemcinctus (nine-banded armadillo) (Eukaryotes > Animals > Mammals > other Eutheria)
Genes are placed on KEGG's reference pathway by orthology. The organism may not use every step.

## Reaction sequence 1
1. Propanoyl-CoA => (S)-Methylmalonyl-CoA. ATP + Propanoyl-CoA + HCO3- <=> ADP + Orthophosphate + (S)-Methylmalonyl-CoA (R01859, EC 6.4.1.3). Catalysed by propionyl-CoA carboxylase alpha subunit: PCCA (101428141); propionyl-CoA carboxylase beta subunit: PCCB (101419647).
2. (S)-Methylmalonyl-CoA <=> (R)-Methylmalonyl-CoA. (R)-Methylmalonyl-CoA <=> (S)-Methylmalonyl-CoA (R02765, EC 5.1.99.1). Catalysed by methylmalonyl-CoA/ethylmalonyl-CoA epimerase: MCEE (101420714).
3. (R)-Methylmalonyl-CoA <=> Succinyl-CoA (R00833, EC 5.4.99.2). Catalysed by methylmalonyl-CoA mutase: MMUT (101415225).

## Reaction sequence 2 (genes listed for only part of it)
1. Propanoyl-CoA <=> Propenoyl-CoA. Electron-transferring flavoprotein + Propanoyl-CoA <=> Reduced electron-transferring flavoprotein + Propenoyl-CoA (R04432, EC 1.3.8.1). Catalysed by butyryl-CoA dehydrogenase: ACADS (101447142). Alternatively: Propanoyl-CoA + Oxygen <=> Propenoyl-CoA + Hydrogen peroxide (R12356, EC 1.3.3.6). Catalysed by acyl-CoA oxidase: ACOX1 (101419564), 101427247, ACOX3 (101434003).
2. Propenoyl-CoA <=> 3-Hydroxypropionyl-CoA. 3-Hydroxypropionyl-CoA <=> Propenoyl-CoA + H2O (R03045, EC 4.2.1.17). Catalysed by enoyl-CoA hydratase: ECHS1 (101446602); enoyl-CoA hydratase / 3-hydroxyacyl-CoA dehydrogenase / 3,2-trans-enoyl-CoA isomerase: EHHADH (101423565); enoyl-CoA hydratase / long-chain 3-hydroxyacyl-CoA dehydrogenase: HADHA (101445364).
3. 3-Hydroxypropionyl-CoA => 3-Hydroxypropanoate. 3-Hydroxypropanoate + CoA <=> 3-Hydroxypropionyl-CoA + H2O (R03158, EC 3.1.2.4). Catalysed by 3-hydroxyisobutyryl-CoA hydrolase: HIBCH (101429718).
4. 3-Hydroxypropanoate <=> 3-Oxopropanoate. Reaction R01608. No gene is listed for this step.
5. 3-Oxopropanoate => Acetyl-CoA. 3-Oxopropanoate + CoA + NAD+ <=> Acetyl-CoA + CO2 + NADH + H+ (R00705, EC 1.2.1.18, 1.2.1.27). Catalysed by malonate-semialdehyde dehydrogenase (acetylating) / methylmalonate-semialdehyde dehydrogenase: ALDH6A1 (101415236). Alternatively: 3-Oxopropanoate + CoA + NADP+ <=> Acetyl-CoA + CO2 + NADPH + H+ (R00706, EC 1.2.1.18). Catalysed by malonate-semialdehyde dehydrogenase (acetylating) / methylmalonate-semialdehyde dehydrogenase: ALDH6A1.

## Further reactions
  Propanoyl-CoA <=> Propionyladenylate. Propionyladenylate + CoA <=> AMP + Propanoyl-CoA (R00926, EC 6.2.1.1, 6.2.1.17). Catalysed by acetyl-CoA synthetase: ACSS1 (101435576), ACSS2 (101436667); propionyl-CoA synthetase: ACSS3 (101432710).
  Propionyladenylate <=> Propanoate. ATP + Propanoate <=> Diphosphate + Propionyladenylate (R01354, EC 6.2.1.1, 6.2.1.17). Catalysed by acetyl-CoA synthetase: ACSS1, ACSS2; propionyl-CoA synthetase: ACSS3.
  Thiamin diphosphate + 2-Oxobutanoate => 2-(alpha-Hydroxypropyl)thiamine diphosphate. 2-Oxobutanoate + Thiamin diphosphate <=> 2-(alpha-Hydroxypropyl)thiamine diphosphate + CO2 (R10996, EC 1.2.4.4). Catalysed by 2-oxoisovalerate dehydrogenase E1 component subunit alpha: BCKDHA (101431700); 2-oxoisovalerate dehydrogenase E1 component subunit beta: BCKDHB (101415767).
  2-(alpha-Hydroxypropyl)thiamine diphosphate + Enzyme N6-(lipoyl)lysine <=> Enzyme N6-(S-propyldihydrolipoyl)lysine + Thiamin diphosphate (R10997, EC 1.2.4.4). Catalysed by 2-oxoisovalerate dehydrogenase E1 component subunit alpha: BCKDHA; 2-oxoisovalerate dehydrogenase E1 component subunit beta: BCKDHB.
  Enzyme N6-(S-propyldihydrolipoyl)lysine => Enzyme N6-(dihydrolipoyl)lysine + Propanoyl-CoA. Propanoyl-CoA + Enzyme N6-(dihydrolipoyl)lysine <=> CoA + Enzyme N6-(S-propyldihydrolipoyl)lysine (R10998, EC 2.3.1.168). Catalysed by 2-oxoisovalerate dehydrogenase E2 component (dihydrolipoyl transacylase): DBT (101436259).
  Enzyme N6-(dihydrolipoyl)lysine => Enzyme N6-(lipoyl)lysine. Enzyme N6-(dihydrolipoyl)lysine + NAD+ <=> Enzyme N6-(lipoyl)lysine + NADH + H+ (R07618, EC 1.8.1.4). Catalysed by dihydrolipoyl dehydrogenase: DLD (101436011).
  beta-Alanine <=> 3-Oxopropanoate. beta-Alanine + 2-Oxoglutarate <=> 3-Oxopropanoate + L-Glutamate (R00908, EC 2.6.1.19). Catalysed by 4-aminobutyrate aminotransferase / (S)-3-amino-2-methylpropionate transaminase: ABAT (101429307).
  Acetyl-CoA => Malonyl-CoA. ATP + Acetyl-CoA + HCO3- <=> ADP + Orthophosphate + Malonyl-CoA (R00742, EC 6.4.1.2). Catalysed by acetyl-CoA carboxylase / biotin carboxylase 2: ACACB (101426352); acetyl-CoA carboxylase / biotin carboxylase 1: ACACA (101441439).
  Malonyl-CoA => Acetyl-CoA. Malonyl-CoA <=> Acetyl-CoA + CO2 (R00233, EC 4.1.1.9). Catalysed by malonyl-CoA decarboxylase: MLYCD (101431871).
  (S)-Methylmalonyl-CoA => Propanoyl-CoA. (S)-Methylmalonyl-CoA <=> Propanoyl-CoA + CO2 (R00923, EC 4.1.1.-). Catalysed by ethylmalonyl-CoA/methylmalonyl-CoA decarboxylase: ECHDC1 (101411251).
  (S)-Methylmalonate semialdehyde => Propanoyl-CoA. (S)-Methylmalonate semialdehyde + CoA + NAD+ <=> Propanoyl-CoA + CO2 + NADH + H+ (R00935, EC 1.2.1.27). Catalysed by malonate-semialdehyde dehydrogenase (acetylating) / methylmalonate-semialdehyde dehydrogenase: ALDH6A1.
  Succinate <=> Succinyl-CoA. GTP + Succinate + CoA <=> GDP + Orthophosphate + Succinyl-CoA (R00432, EC 6.2.1.4). Catalysed by succinyl-CoA synthetase alpha subunit: SUCLG1 (101422804); succinyl-CoA synthetase beta subunit: SUCLG2 (101440407), SUCLA2 (101445579).
  2-Hydroxybutanoic acid <=> 2-Oxobutanoate. 2-Hydroxybutanoic acid + NAD+ <=> 2-Oxobutanoate + NADH + H+ (R01000, EC 1.1.1.27). Catalysed by L-lactate dehydrogenase: 101418090, 101420965, LDHC (101433367), LDHA (101433806), 101440370, 101441375, LDHB (101441788), 101443258, 101445802.

The pathway described above: Propanoate metabolism - Dasypus novemcinctus (nine-banded armadillo)
KEGG pathway dnm00640
Class: Metabolism > Carbohydrate metabolism

## Modules complete in this genome
  Propanoyl-CoA metabolism, propanoyl-CoA => succinyl-CoA (M00741)
